Organism: Cucumis sativus
Source: MapMan bin assignment (MapMan store resource 536)

Genes assigned to this bin (1):
- csav3_7g023050

MapMan bin: Nucleotide metabolism > purines > GMP biosynthesis > IMP dehydrogenase (IMPDH)
Identifier: 6.1.2.2
Parent bin: Nucleotide metabolism > purines > GMP biosynthesis
